Organism: Chenopodium quinoa
Source: MapMan bin assignment (PLAZA 5.0)

Deaminase (2):
AUR62021982, AUR62012674

MapMan bin: RNA processing > RNA modification > mRNA methylation > N6-methylated AMP degradation
Identifier: 16.5.8.4
Parent bin: RNA processing > RNA modification > mRNA methylation
Child terms with annotated genes: RNA processing > RNA modification > mRNA methylation > N6-methylated AMP degradation > N6-methylated-AMP deaminase (MAPDA/ADAL) (2)
